MapMan bin: Amino acid metabolism > biosynthesis > shikimate family > phenylalanine and tyrosine > arogenate dehydrogenase (ADH)
Species: Eucalyptus grandis
Database: MapMan bin assignment (PLAZA 5.0)
Identifier: 4.1.5.2.3
Parent bin: Amino acid metabolism > biosynthesis > shikimate family > phenylalanine and tyrosine

Genes assigned to this bin (2):
- LOC104421031 (arogenate dehydrogenase 1, chloroplastic)
- LOC108955710 (arogenate dehydrogenase 2, chloroplastic)
